Lewis blood group biosynthesis

Organism: Sus scrofa
Source: Reactome R-SSC-9037629; GO: oligosaccharide biosynthetic process (GO:0009312)

Inferred computationally, by protein orthology, from the curated human pathway; names of forms and residue numbers follow that pathway's proteins.

Evidence (PubMed): 21301059, 15158662, 29527514, 20452433, 27599872, 28241499, 12829015, 27148485

Part of: Blood group systems biosynthesis

Steps, following the curated links (steps without a link are placed after those that make their inputs):

Reaction 1: B3GALTs transfer Gal to GlcNAc-β1,3-Gal-R to form Type 1 chain
Reaction: GlcNAc-β1,3-Gal-R + UDP-Gal => UDP + Type 1 chain
Compartment: Golgi lumen
Catalysed by: B3GALTs [Golgi membrane], N-acetyl-beta-D-glucosaminide beta-(1,3)-galactosyltransferase activity (EC 2.4.1.86)
Where:
  GlcNAc-β1,3-Gal-R = GlcNAc-beta1,3-Gal-R
  UDP-Gal = UDP-alpha-D-galactose(2-)
  Type 1 chain = beta-D-Gal-(1->3)-beta-D-GlcNAc-(1->3)-alpha-D-Gal-yl group
  B3GALTs = any of B3GALT1, B3GALT2, B3GALT4
Evidence (PubMed): 9582303, 12222957, 10212226
Followed by: step 2, step 6

Reaction 2: ST3GAL3 transfers Neu5Ac to Type 1 chain to form Type 1 MSGG
Reaction: CMP-Neu5Ac + Type 1 chain => CMP + Type 1 MSGG
Compartment: Golgi lumen
Catalysed by: ST3GAL3 [Golgi membrane], beta-galactoside (CMP) alpha-2,3-sialyltransferase activity (EC 2.4.3.4)
Where:
  CMP-Neu5Ac = CMP-N-acetyl-beta-neuraminate(2-)
  CMP = cytidine 5'-monophosphate(2-)
  Type 1 MSGG = Type 1 monosialylgalactosylgloboside
Evidence (PubMed): 8333853
Followed by: step 3, step 5

Reaction 3: ST6GALNAC6 transfers Neu5Ac to Type 1 MSGG to form Type 1 DSGG
Reaction: CMP-Neu5Ac + Type 1 MSGG => Type 1 DSGG + CMP
Compartment: Golgi lumen
Catalysed by: ST6GALNAC6 [Golgi membrane], alpha-N-acetylgalactosaminide alpha-2,6-sialyltransferase activity (EC 2.4.3.3)
Where:
  Type 1 DSGG = Type 1 disialyl-paragloboside
Evidence (PubMed): 17123352
Followed by: step 4

Reaction 4: FUT3 transfers Fuc to Type 1 DSGG to form dsLeA
Reaction: Type 1 DSGG + GDP-Fuc => GDP + dsLeA
Compartment: Golgi lumen
Catalysed by: LOC100513844(1-361) [Golgi membrane], alpha-(1->3)-fucosyltransferase activity (EC 2.4.1)
Where:
  GDP-Fuc = GDP-beta-L-fucose(2-)
  dsLeA = disialyl-Lewis A antigen
Evidence (PubMed): 1977660

Reaction 5: FUT3 transfers Fuc to Type 1 MSGG to form sLeA
Reaction: GDP-Fuc + Type 1 MSGG => GDP + sLeA
Compartment: Golgi lumen
Catalysed by: LOC100513844(1-361) [Golgi membrane], alpha-(1->3)-fucosyltransferase activity (EC 2.4.1)
Where:
  sLeA = alpha-Neu5Ac-(2->3)-beta-D-Gal-(1->3)-[alpha-L-Fuc-(1->4)]-D-GlcNAc
Evidence (PubMed): 15158662, 1977660

Reaction 6: FUT3 transfers Fuc to Type 1 chains to form LeA
Reaction: GDP-Fuc + Type 1 chain => GDP + LeA
Compartment: Golgi lumen
Catalysed by: LOC100513844(1-361) [Golgi membrane], 3-galactosyl-N-acetylglucosaminide 4-alpha-L-fucosyltransferase activity (EC 2.4.1.65)
Where:
  LeA = alpha-L-Fucp-(1->4)-[beta-D-Galp-(1->3)]-beta-D-GlcpNAc-(1->3)-beta-D-Galp-(1->4)-D-Glcp
Evidence (PubMed): 8240337, 1977660

Reaction 7: FUT2 transfers Fuc to LeA to form LeB
Reaction: GDP-Fuc + LeA => GDP + LeB
Compartment: Golgi lumen
Catalysed by: FUT2 [Golgi membrane], galactoside 2-alpha-L-fucosyltransferase activity (EC 2.4.1.69)
Where:
  LeB = alpha-L-Fucp-(1->2)-beta-D-Galp-(1->3)-[alpha-L-Fucp-(1->4)]-D-GlcNAc
Evidence (PubMed): 7876235, 9219535
Follows, from another pathway: FUT2 transfers Fuc to Type 1 chains to form H antigen-sec (in ABO blood group biosynthesis)

Reaction 8: ST3GAL3,4,6 transfer Neu5Ac to Type 2 chain to form Type 2 MSGG
Reaction: Type 2 chain + CMP-Neu5Ac => CMP + Type 2 MSGG
Compartment: Golgi lumen
Catalysed by: ST3GAL3,4,6 [Golgi membrane], beta-galactoside (CMP) alpha-2,3-sialyltransferase activity (EC 2.4.3.4)
Where:
  Type 2 chain = alpha-D-Gal-(1->3)-alpha-D-GlcNAc-(1->4)-D-Gal-yl group
  Type 2 MSGG = Type 2 monosialylgalactosylgloboside
  ST3GAL3,4,6 = any of ST3GAL3, ST3GAL4, ST3GAL6
Evidence (PubMed): 25061176, 8288606, 10206952, 8333853
Followed by: step 9, step 10

Reaction 9: FUT3,5,6,7 transfers Fuc to Type 2 MSGG to form sLeX
Reaction: GDP-Fuc + Type 2 MSGG => GDP + sLeX
Compartment: Golgi lumen
Catalysed by: FUT3,5,6,7 [Golgi membrane], alpha-(1->3)-fucosyltransferase activity (EC 2.4.1)
Where:
  sLeX = alpha-Neup5Ac-(2->3)-beta-D-Galp-(1->4)-[alpha-L-Fucp-(1->3)]-D-GlcpNAc
  FUT3,5,6,7 = any of LOC100513844(1-361), FUT7
Evidence (PubMed): 1740457, 20965272, 1977660, 1520296, 8207002, 21978830

Reaction 10: B4GALNT2 transfers GalNAc to Type 2 MSGG to form Sda
Reaction: Type 2 MSGG + UDP-GalNAc => UDP + Sda
Compartment: Golgi lumen
Catalysed by: LOC110255214 [Golgi membrane], acetylgalactosaminyltransferase activity (EC 2.4.1)
Where:
  UDP-GalNAc = UDP-N-acetyl-D-galactosamine(2-)
  Sda = beta-D-GalpNAc-(1->4)-[alpha-Neup5Ac-(2->3)]-beta-D-Galp-(1->4)-beta-D-GlcpNAc-(1->3)-D-Galp
Evidence (PubMed): 24112972, 14688233, 12678917, 24953560

Reaction 11: FUT4,5,9 transfer Fuc to Type 2 chains to form LeX
Reaction: GDP-Fuc + Type 2 chain => GDP + LeX
Compartment: Golgi lumen
Catalysed by: FUT4,5,9 [Golgi membrane], alpha-(1->3)-fucosyltransferase activity (EC 2.4.1)
Where:
  LeX = Lewis X antigen
  FUT4,5,9 = any of FUT4, LOC100513844(1-374), FUT9
Evidence (PubMed): 1716630, 1740457, 1702034, 12107078

Reaction 12: FUT2 transfers Fuc to LeX to form LeY
Reaction: GDP-Fuc + LeX => GDP + LeY
Compartment: Golgi lumen
Catalysed by: FUT2 [Golgi membrane], galactoside 2-alpha-L-fucosyltransferase activity (EC 2.4.1.69)
Where:
  LeY = Lewis Y antigen
Evidence (PubMed): 7876235, 9219535
Follows, from another pathway: FUT1 transfers Fuc to Type 2 chains to form H antigen-RBC (in ABO blood group biosynthesis)

Genes (13): B3GALT1, B3GALT2, B3GALT4, FUT2, FUT4, FUT7, FUT9, LOC100513844, LOC110255214, ST3GAL3, ST3GAL4, ST3GAL6, ST6GALNAC6